Ligand: DLK1
Organism: Macaca mulatta

Receptors in cell-cell communication lists:
1. NOTCH1: listed by ConnectomeDB2025; inferred from the human pair; PMID 21419176